Glutathione metabolism in Gopherus agassizii

Class: Sulfur metabolism. Proteins placed by automatic annotation (unreviewed entries).

Member: glutathione gamma-glutamate hydrolase (EC 3.4.19.13); gamma-glutamyltransferase (EC 2.3.2.2). Genes: ENSGAGG00000023328.1 (A0A452IX37)
  an S-substituted glutathione + H2O = an S-substituted L-cysteinylglycine + L-glutamate [RHEA:59468]
  glutathione + H2O = L-cysteinylglycine + L-glutamate [RHEA:28807]
  an N-terminal (5-L-glutamyl)-[peptide] + an alpha-amino acid = 5-L-glutamyl amino acid + an N-terminal L-alpha-aminoacyl-[peptide] [RHEA:23904]
